AGORA2 Eggerthella lenta 14A: NAD metabolism
Organism: Eggerthella lenta 14A
13 reactions and 20 genes.

1. NAD Kinase (NADK), EC 2.7.1.23
   ATP + Nicotinamide adenine dinucleotide => ADP + proton + Nicotinamide adenine dinucleotide phosphate  (cytosol)
   Genes: Eggerthella_lenta_14A.CDS.1555 or Eggerthella_lenta_14A.CDS.1555_CDS

2. NAD kinase (dTTP) (NADK2), EC 2.7.1.23
   dTTP + Nicotinamide adenine dinucleotide => dTDP + proton + Nicotinamide adenine dinucleotide phosphate  (cytosol)
   Genes: Eggerthella_lenta_14A.CDS.1555_CDS or Eggerthella_lenta_14A.CDS.1555

3. nicotinamide-nucleotide adenylyltransferase (NMNAT), EC 2.7.7.1, 2.7.7.18
   ATP + proton + NMN => Nicotinamide adenine dinucleotide + Diphosphate  (cytosol)
   Genes: Eggerthella_lenta_14A.CDS.884 or Eggerthella_lenta_14A.CDS.884_CDS

4. NMN phosphatase (NMNPH), EC 3.1.3.2
   ADP + proton + NMN => ATP + N-Ribosylnicotinamide  (cytosol)
   Genes: Eggerthella_lenta_14A.CDS.1632 or Eggerthella_lenta_14A.CDS.1632_CDS

5. Purine-Nucleoside Phosphorylase (PNP), EC 2.4.2.-, 2.4.2.1
   hydrogenphosphate + N-Ribosylnicotinamide <=> proton + Nicotinamide + alpha-D-Ribose 1-phosphate  (cytosol)
   Genes: Eggerthella_lenta_14A.CDS.762 or Eggerthella_lenta_14A.CDS.762_CDS

6. nicotinamidase (NNAM), EC 3.5.1.19
   Water + Nicotinamide => Nicotinate + Ammonium  (cytosol)
   Genes: Eggerthella_lenta_14A.CDS.422_CDS or Eggerthella_lenta_14A.CDS.615_CDS or Eggerthella_lenta_14A.CDS.615 or Eggerthella_lenta_14A.CDS.422

7. NAPRTase (NAPRT), EC 2.4.2.11
   proton + Nicotinate + 5-Phospho-alpha-D-ribose 1-diphosphate => Nicotinate D-ribonucleotide + Diphosphate  (cytosol)
   Genes: Eggerthella_lenta_14A.CDS.3303_CDS or Eggerthella_lenta_14A.CDS.3303

8. Nicotinate-Nucleotide Adenylyltransferase (NNATr), EC 2.7.7.1, 2.7.7.18
   ATP + proton + Nicotinate D-ribonucleotide => Deamino-NAD+ + Diphosphate  (cytosol)
   Genes: (Eggerthella_lenta_14A.CDS.884_CDS or Eggerthella_lenta_14A.CDS.884) or (Eggerthella_lenta_14A.CDS.884_CDS or Eggerthella_lenta_14A.CDS.884)

9. NAD synthase (nh3) (NADS1), EC 6.3.1.5, 6.3.5.1
   ATP + Deamino-NAD+ + Ammonium => AMP + proton + Nicotinamide adenine dinucleotide + Diphosphate  (cytosol)
   Genes: Eggerthella_lenta_14A.CDS.2909_CDS or Eggerthella_lenta_14A.CDS.2909

10. Nicotinate-nucleotide dimethylbenzimidazole phosphoribosyltransferase (NNDMBRT), EC 2.4.2.21
   5,6-Dimethylbenzimidazole + Nicotinate D-ribonucleotide => N1-(5-Phospho-alpha-D-ribosyl)-5,6-dimethylbenzimidazole + proton + Nicotinate  (cytosol)

11. nucleotide phosphatase (NP1_r), EC 2.4.2.1
   proton + Nicotinate + alpha-D-Ribose 1-phosphate <=> Nicotinate D-ribonucleoside + hydrogenphosphate  (cytosol)
   Genes: Eggerthella_lenta_14A.CDS.762_CDS or Eggerthella_lenta_14A.CDS.762

12. Nicotinate D-Ribonucleotide Phosphohydrolase (NT5C), EC 3.1.3.-, 3.1.3.5
   Water + Nicotinate D-ribonucleotide => Nicotinate D-ribonucleoside + hydrogenphosphate  (cytosol)
   Genes: Eggerthella_lenta_14A.CDS.636_CDS or Eggerthella_lenta_14A.CDS.636

13. Nicotinate-Nucleotide Diphosphorylase (Carboxylating) (NNDPR), EC 2.4.2.19
   2 proton + 5-Phospho-alpha-D-ribose 1-diphosphate + quinolinate(2-) => Carbon dioxide + Nicotinate D-ribonucleotide + Diphosphate  (cytosol)
   Genes: Eggerthella_lenta_14A.CDS.1412 or Eggerthella_lenta_14A.CDS.1412_CDS